Organism: Homo sapiens

Predicted complexes listed under this subunit:
- NDUFA7, [this subunit] [hu.MAP3]
- NDUFA10, [this subunit] [hu.MAP2]
- PEDS1, HTRA2, PNP, MPST, [this subunit], NADK2, ERMAP, DNAJB11, TIMM9 [Havugimana2012]

Subunit: NDUFV1